Organism: Nitrospira defluvii. Proteins placed by automatic annotation (unreviewed entries).

Sub-pathway: L-tryptophan from chorismate
Step 1 of 5: anthranilate synthase (EC 4.1.3.27). Genes: trpE (NIDE2040, D8PEV1)
  chorismate + L-glutamine = anthranilate + pyruvate + L-glutamate + H(+) [RHEA:21732]
Step 2 of 5: anthranilate phosphoribosyltransferase (EC 2.4.2.18). Genes: trpD (NIDE2042, D8PEV3)
  N-(5-phospho-beta-D-ribosyl)anthranilate + diphosphate = 5-phospho-alpha-D-ribose 1-diphosphate + anthranilate [RHEA:11768]
Step 3 of 5: phosphoribosylanthranilate isomerase (EC 5.3.1.24). Genes: trpF (NIDE2045, D8PEV6)
  N-(5-phospho-beta-D-ribosyl)anthranilate = 1-(2-carboxyphenylamino)-1-deoxy-D-ribulose 5-phosphate [RHEA:21540]
Step 4 of 5: indole-3-glycerol-phosphate synthase (EC 4.1.1.48). Genes: trpC (NIDE2043, D8PEV4)
  1-(2-carboxyphenylamino)-1-deoxy-D-ribulose 5-phosphate + H(+) = (1S,2R)-1-C-(indol-3-yl)glycerol 3-phosphate + CO2 + H2O [RHEA:23476]
Step 5 of 5: tryptophan synthase (EC 4.2.1.20). Genes: trpB (NIDE2046, D8PEV7), trpA (NIDE2047, D8PEV8)
  (1S,2R)-1-C-(indol-3-yl)glycerol 3-phosphate + L-serine = D-glyceraldehyde 3-phosphate + L-tryptophan + H2O [RHEA:10532]

Pathway: L-tryptophan biosynthesis (amino-acid biosynthesis) in Nitrospira defluvii.
